KBase model GCF_000009725.1, a genome-scale metabolic model of Synechocystis sp. PCC 6803: subsystems with one or two reactions
The model file names no subsystems; reactions are grouped by the subsystem or pathway that their identifiers have in BiGG, VMH, KEGG or MetaCyc, so a group may be only a fragment of its pathway.

glycerol-3-phosphate to cytochrome bo oxidase electron transfer
- Glycerol-3-phosphate + Ubiquinone-8 -> Glycerone-phosphate + Ubiquinol-8 in the cytosol. sn-glycerol 3-phosphate:ubiquinone-8 oxidoreductase (EC 1.1.5.3, 1.1.99.5), encoded by SGL_RS11080.
- Glycerol-3-phosphate + 2-Demethylmenaquinone 8 -> Glycerone-phosphate + 2-Demethylmenaquinol 8 in the cytosol. anaerobic glycerol-3-phosphate dehydrogenase (EC 1.1.5.3, 1.1.99.5), encoded by SGL_RS11080.

(aminomethyl)phosphonate degradation
- H2O + PPi -> 2 Phosphate + H+ in the cytosol. diphosphate phosphohydrolase (EC 3.6.1.1), encoded by SGL_RS11485.

Cysteine Metabolism
- H2S2O3 + O-Acetyl-L-serine + trdrd -> Acetate + H+ + Sulfite + L-Cysteine + trdox in the cytosol. O3-acetyl-L-serine:thiosulfate 2-amino-2-carboxyethyltransferase (reducing, L-cysteine-forming) (EC 2.5.1.47, 2.5.1.49), encoded by SGL_RS06370.

Taurine and hypotaurine metabolism
- ATP + Acetate <-> ADP + Acetylphosphate in the cytosol. ATP:acetate phosphotransferase (EC 2.7.2.1, 2.7.2.15), encoded by SGL_RS05025.
- Phosphate + Acetyl-CoA <-> CoA + Acetylphosphate in the cytosol. acetyl-CoA:phosphate acetyltransferase (EC 2.3.1.8), encoded by SGL_RS07720.

Transport, Vacuolar
- H2O [cytosol] -> H2O [extracellular space]. H2Ot5, no gene assigned.
- L-Lysine [cytosol] + H+ [extracellular space] <-> L-Lysine [extracellular space] + H+ [cytosol]. L-lysine transport out via proton antiport reversible, encoded by SGL_RS11515.

Inositol phosphate metabolism
- H2O + Inositol 1-phosphate -> Phosphate + L-Inositol in the cytosol. 1D-myo-Inositol 1-phosphate phosphohydrolase (EC 3.1.3.25), encoded by SGL_RS10525.
- H2O + Inositol 4-phosphate -> Phosphate + L-Inositol in the cytosol. 1D-myo-Inositol 4-phosphate phosphohydrolase (EC 3.1.3.25), encoded by SGL_RS10525.

Purine and Pyrimidine Biosynthesis
- S-Dihydroorotate + Menaquinone 8 -> Orotate + Menaquinol 8 in the cytosol. dihydroorotic acid (menaquinone-8) (EC 1.3.3.1), encoded by SGL_RS17005.

Transport, extracellular
- Ca2+ [cytosol] + H+ [extracellular space] <-> Ca2+ [extracellular space] + H+ [cytosol]. calcium transport in/out via proton antiporter (EC 2.A.19.-.-), encoded by SGL_RS10015.
- H+ [extracellular space] + D-Mannose [extracellular space] <-> H+ [cytosol] + D-Mannose [cytosol]. D-mannose transport in via proton symport, encoded by SGL_RS13045.

Fatty Acid Degradation
- 2 Acetyl-CoA <-> CoA + Acetoacetyl-CoA in the cytosol. Acetyl-CoA:acetyl-CoA C-acetyltransferase (EC 2.3.1.9), encoded by SGL_RS08620 or SGL_RS08620.

poly(ribitol phosphate) wall teichoic acid biosynthesis I (B. subtilis)
- UDP-N-acetyl-D-mannosamine + Undecaprenyl diphospho N-acetyl-glucosamine <-> UDP + N-Acetyl-beta-D-mannosaminyl-1,4-N-acetyl-D- glucosaminyldiphosphoundecaprenol in the cytosol. UDP-N-acetyl-D-mannosamine:N-acetyl-beta-D-glucosaminyldiphosphoundecaprenol beta-1,4-N-acetylmannosaminyltransferase (EC 2.4.1.187), encoded by SGL_RS00250.

Cyanoamino acid metabolism
- L-Glutamate + L-3-Cyanoalanine <-> H2O + gamma-Glutamyl-beta-cyanoalanine in the cytosol. (5-Glutamyl)-peptide:amino-acid 5-glutamyltransferase (EC 2.3.2.2), encoded by SGL_RS10660.

Teichoic acid biosynthesis
- Isopentenyldiphosphate + all-trans-Hexaprenyl diphosphate -> PPi + H+ + all-trans-Heptaprenyl diphosphate in the cytosol. trans-hexaprenyltranstransferase (EC 2.5.1.-, 2.5.1.30), encoded by SGL_RS01875.

superpathway of phospholipid biosynthesis I (bacteria)
- Glycerol-3-phosphate + strcoa -> CoA + 1-octadecanoyl-sn-glycerol 3-phosphate in the cytosol. acyl-CoA:sn-glycerol-3-phosphate 1-O-acyltransferase (EC 2.3.1.15), encoded by SGL_RS09225 and SGL_RS09320.

Peptidoglycan Metabolism
- ATP + NH3 + Undecaprenyl-diphospho-N-acetylmuramoyl-(N-acetylglucosamine)-L-alanyl-D-glutamyl-L-lysyl-D-alanyl-D-alanine -> ADP + Phosphate + H+ + Undecaprenyl-diphospho-N-acetylmuramoyl-(N-acetylglucosamine)-L-alanyl-D-glutaminyl-L-lysyl-D-alanyl-D-alanine in the cytosol. Undecaprenyl-diphospho-N-acetylmuramoyl-(N-acetylglucosamine)- (EC 6.3.1.2), encoded by SGL_RS04340.

Aminobenzoate degradation
- H2O + Benzamide -> NH3 + Benzoate in the cytosol. Acylamide aminohydrolase (EC 3.5.1.4), encoded by SGL_RS14360.
- H2O + 4-Nitrophenyl phosphate -> Phosphate + PNP in the cytosol. 4-Nitrophenyl phosphate phosphohydrolase (EC 3.1.3.1, 3.1.3.2, 3.1.3.41), encoded by SGL_RS04265 and SGL_RS07345 and SGL_RS00020 and SGL_RS12090 and SGL_RS03830.

1,3-propanediol biosynthesis (engineered)
- D-Glucose [extracellular space] + H+ [extracellular space] <-> D-Glucose [cytosol] + H+ [cytosol]. D-glucose transport in via proton symport, encoded by SGL_RS13045.

Galactose metabolism
- ATP + D-Tagatose 6-phosphate <-> ADP + H+ + D-Tagatose 1,6-biphosphate in the cytosol. ATP:D-tagatose-6-phosphate 1-phosphotransferase (EC 2.7.1.11, 2.7.1.144, 2.7.1.56), encoded by SGL_RS03255 and SGL_RS16400.
- UDP-glucose <-> UDP-galactose in the cytosol. UDPglucose 4-epimerase (EC 5.1.3.2), encoded by SGL_RS18235 and SGL_RS03640 and SGL_RS03595 and SGL_RS08980 and SGL_RS03705.

Lipoic acid metabolism
- ATP + Lipoate <-> PPi + Lipoyl-AMP in the cytosol. ATP:lipoate adenylyltransferase (EC 2.7.7.63), encoded by SGL_RS09905.

superoxide radicals degradation
- 2 H+ + 2 O2- -> O2 + H2O2 in the cytosol. Superoxide:superoxide oxidoreductase (EC 1.15.1.1), encoded by SGL_RS09370.

superpathway of chorismate metabolism
- H2O + GTP -> Formate + H+ + 7,8-Dihydroneopterin 3'-triphosphate in the cytosol. GTP 7,8-8,9-dihydrolase (EC 3.5.4.16), encoded by SGL_RS14545.
- 1-4-Dihydroxy-2-naphthoate + Farnesylfarnesylgeraniol -> CO2 + PPi + 2-Demethylmenaquinol 8 in the cytosol. 1,4-dihydroxy-2-naphthoate octaprenyltransferase (EC 2.5.1.74), no gene assigned.

Citric Acid Cycle
- Fumarate + Menaquinol 8 <-> Succinate + Menaquinone 8 in the cytosol. fumarate reductase (EC 1.3.99.1), encoded by SGL_RS06730 or (SGL_RS06730 and SGL_RS15205 and SGL_RS08045).
- Fumarate + 2-Demethylmenaquinol 8 <-> Succinate + 2-Demethylmenaquinone 8 in the cytosol. fumarate reductase (EC 1.3.99.1), encoded by SGL_RS06730 or (SGL_RS06730 and SGL_RS15205 and SGL_RS08045).

Oxidoreduction of electron transfer metabolites
- NADH [cytosol] + 4.5 H+ [cytosol] + Ubiquinone-8 [cytosol] <-> NAD [cytosol] + 3.5 H+ [extracellular space] + Ubiquinol-8 [cytosol]. NADH dehydrogenase (ubiquinone-8 & 3.5 protons) (EC 1.6.5.3), encoded by (SGL_RS10730 and SGL_RS16990 and SGL_RS10735 and SGL_RS08920 and SGL_RS01280 and SGL_RS10725 and SGL_RS16995) or SGL_RS16985.

rubber biosynthesis
- Isopentenyldiphosphate + Farnesyldiphosphate -> PPi + H+ + trans,trans,cis-Geranylgeranyl diphosphate in the cytosol. Farnesyl diphosphate:Isopentenyl diphosphate farnesyl cistransferase (EC 2.5.1.-), encoded by SGL_RS16700.

Alanine and Aspartate Metabolism
- H2O + FAD + H+ + D-Alanine <-> NH3 + Pyruvate + FADH2 in the cytosol. D-Amino acid dehydrogenase (EC 1.4.99.1), encoded by SGL_RS02415.

heterolactic fermentation
- NAD + 6-Phospho-D-gluconate <-> NADH + CO2 + D-Ribulose5-phosphate in the cytosol. rxn11040 (EC 1.1.1.343, 1.1.1.44), encoded by SGL_RS12985.

ATP biosynthesis
- ADP [cytosol] + Phosphate [cytosol] + 4 H+ [extracellular space] <-> H2O [cytosol] + ATP [cytosol] + 3 H+ [cytosol]. F(1)-ATPase (EC 3.6.3.14, 7.1.2.2), encoded by SGL_RS09705 and SGL_RS02680 and SGL_RS02675 and SGL_RS09710 and SGL_RS02705 and SGL_RS02670.

adenosylcobalamin biosynthesis II (aerobic)
- S-Adenosyl-L-methionine + UroporphyrinogenIII <-> S-Adenosyl-homocysteine + H+ + Precorrin 1 in the cytosol. S-adenosyl-L-methionine:uroporphyrinogen-III C-methyltransferase (EC 2.1.1.107), encoded by SGL_RS12770 and SGL_RS14480.
- S-Adenosyl-L-methionine + Precorrin 1 <-> S-Adenosyl-homocysteine + Precorrin 2 in the cytosol. S-adenosyl-L-methionine:precorrin-1 C-methyltransferase (EC 2.1.1.107), encoded by SGL_RS12770 and SGL_RS14480.

D-Alanine metabolism
- L-Alanine <-> D-Alanine in the cytosol. alanine racemase (EC 5.1.1.1), encoded by SGL_RS15085.
- ATP + 2 D-Alanine -> ADP + Phosphate + H+ + Ala-Ala in the cytosol. D-AlanineD-Alanine ligase (ADP-forming) (EC 6.3.2.4), no gene assigned.

Butanoate metabolism
- ATP + CoA + Acetoacetate -> PPi + AMP + H+ + Acetoacetyl-CoA in the cytosol. Acetoacetate:CoA ligase (AMP-forming) (EC 6.2.1.16), encoded by SGL_RS04190.

superpathway of methylglyoxal degradation
- D-Lactate + Ubiquinone-8 -> Pyruvate + Ubiquinol-8 in the cytosol. D-lactate dehydrogenase (EC 1.1.-.-, 1.1.2.4, 1.1.5.-), encoded by SGL_RS17385.

aerobic respiration I (cytochrome c)
- NADH + H+ + Ubiquinone-8 -> NAD + Ubiquinol-8 in the cytosol. dihydronicotinamide adenine dinucleotide-coenzyme Q reductase (EC 1.6.5.2, 1.6.5.3, 1.6.5.9), encoded by SGL_RS17540 and SGL_RS08115 and SGL_RS08135.
- Succinate + Ubiquinone-8 <-> Fumarate + Ubiquinol-8 in the cytosol. fumarate reductase complex (i.e. FRD, involved in anaerobic respiration, repressed in aerobic respiration) (EC 1.3.5.1, 1.3.99.1), encoded by SGL_RS06730 or (SGL_RS06730 and SGL_RS15205 and SGL_RS08045).

ophiobolin F biosynthesis
- Isopentenyldiphosphate + Geranylgeranyl diphosphate -> PPi + H+ + pendp in the cytosol. geranylgeranyl-diphosphate:isopentenyl-diphosphate transtransferase (EC 2.5.1.81), encoded by SGL_RS01875.

enterobacterial common antigen biosynthesis
- UDP-N-acetylglucosamine + Undecaprenylphosphate <-> UMP + Undecaprenyl diphospho N-acetyl-glucosamine in the cytosol. UDP-N-acetyl-D-glucosamine:undecaprenyl-phosphate N-acetyl-D-glucosamine phosphotransferase (EC 2.7.8.33), encoded by SGL_RS03890.

Quinone Biosynthesis
- Isopentenyldiphosphate + pendp -> PPi + H+ + all-trans-Hexaprenyl diphosphate in the cytosol. PPTT (EC 2.5.1.-, 2.5.1.33), encoded by SGL_RS01875.

L-methionine salvage from L-homocysteine
- Homocysteine + S-Methyl-L-methionine <-> 2 L-Methionine + H+ in the cytosol. S-methylmethionine homocysteine transmethylase (EC 2.1.1.10), encoded by SGL_RS18175.

long-chain fatty acid activation
- ATP + CoA + ocdca -> PPi + AMP + H+ + strcoa in the cytosol. acyl-coenzyme A ligase (EC 6.2.1.3), encoded by SGL_RS04190.
- ATP + CoA + Myristic acid -> PPi + AMP + H+ + Myristoyl-CoA in the cytosol. acyl-coenzyme A ligase (EC 6.2.1.3), encoded by SGL_RS04190.

Biotin metabolism
- ATP + CO2 + 7-8-Diaminononanoate -> ADP + Phosphate + 3 H+ + Dethiobiotin in the cytosol. 7,8-Diaminononanoate:carbon-dioxide cyclo-ligase (EC 6.3.3.3), encoded by SGL_RS15560.
- L-Alanine + H+ + Pimeloyl-CoA -> CoA + CO2 + 8-Amino-7-oxononanoate in the cytosol. 6-Carboxyhexanoyl-CoA:L-alanine C-carboxyhexanoyltransferase (decarboxylating) (EC 2.3.1.47), encoded by SGL_RS14860.

Valine, leucine, and isoleucine metabolism
- NAD + 3-Hydroxyisobutyrate <-> NADH + H+ + 3-Oxo-2-methylpropanoate in the cytosol. 3-Hydroxy-2-methylpropanoate:NAD+ oxidoreductase (EC 1.1.1.31), encoded by SGL_RS13640.
- NAD + 2-Isopropylmalate -> NADH + CO2 + 4MOP in the cytosol. 3-isopropylmalate dehydrogenase, no gene assigned.

Carbon fixation pathways in prokaryotes
- Fumarate + FADH2 -> FAD + Succinate + H+ in the cytosol. Succinate:(acceptor) oxidoreductase (EC 1.3.99.1), encoded by SGL_RS06730 and SGL_RS15205 and SGL_RS08045.

Channel-type facilitator
- H+ [extracellular space] + K+ [cytosol] <-> H+ [cytosol] + K+ [extracellular space]. potassium transport out via proton antiport (EC 2.A.37.-.-), encoded by SGL_RS09315 or (SGL_RS16795 and SGL_RS13035).

Styrene degradation
- H2O + Acrylamide -> NH3 + Acrylate in the cytosol. AMID5 (EC 3.5.1.4), encoded by SGL_RS14360.

trehalose biosynthesis I
- UDP-glucose + D-glucose-6-phosphate <-> UDP + Trehalose 6-phosphate in the cytosol. UDPglucose:D-glucose-6-phosphate 1-alpha-D-glucosyltransferase (EC 2.4.1.15), encoded by SGL_RS11085.

Nucleotide Metabolism
- AMP + Triphosphate <-> ADP + PPi in the cytosol. adenylate kinase (Inorganic triphosphate), encoded by SGL_RS02195 and SGL_RS05755.

arsenic detoxification (mammals)
- Arsenite [cytosol] <-> Arsenite [extracellular space]. arsenite transporter via uniport, encoded by SGL_RS17685.

superpathway of histidine, purine, and pyrimidine biosynthesis
- S-Dihydroorotate + Ubiquinone-8 -> Orotate + Ubiquinol-8 in the cytosol. (S)-dihydroorotate:quinone oxidoreductase (EC 1.3.3.1, 1.3.5.2), encoded by SGL_RS17005.

Transport, Outer Membrane Porin
- K+ [extracellular space] <-> K+ [cytosol]. Potassium uptake (EC 1.A.1.-.-), encoded by SGL_RS16395 and SGL_RS17505 and SGL_RS04955 and SGL_RS15465 and SGL_RS02750.

Tryptophan metabolism
- H2O + Indole-3-acetamide -> NH3 + Indoleacetate in the cytosol. Indole-3-acetamide amidohydrolase (EC 3.5.1.4), encoded by SGL_RS14360.

sedoheptulose bisphosphate bypass
- ATP + Sedoheptulose7-phosphate <-> ADP + H+ + Sedoheptulose 1,7-bisphosphate in the cytosol. ATP:Sedoheptulose 7-phosphate 1-phosphotransferase (EC 2.7.1.11), encoded by SGL_RS03255 and SGL_RS16400.

superpathway of purine nucleotides de novo biosynthesis II
- ATP + Formate + GAR -> ADP + Phosphate + H+ + N-Formyl-GAR in the cytosol. glycinamide ribonucleotide transformylase (EC 2.1.2.-), encoded by SGL_RS08220.

pentose phosphate pathway (oxidative branch) I
- NADP + D-glucose-6-phosphate <-> NADPH + H+ + 6-phospho-D-glucono-1-5-lactone in the cytosol. D-glucose-6-phosphate:NADP+ 1-oxidoreductase (EC 1.1.1.363, 1.1.1.49), encoded by SGL_RS06375.

Fatty acid activation
- ATP + CoA + octadecenoate -> PPi + AMP + Octadecenoyl-CoA in the cytosol. fatty-acid--CoA ligase (octadecenoate), encoded by SGL_RS04190.

Lipid A-core biosynthesis (E. coli K-12)
- 3 H+ + kdo2-lipid a + ADP-L-glycero-D-manno-heptose -> ADP + heptosyl-kdo2-lipidA in the cytosol. heptosyltransferase I (LPS core synthesis) (EC 2.4.-.-), no gene assigned.
- ADP-L-glycero-D-manno-heptose + heptosyl-kdo2-lipidA -> ADP + heptosyl-heptosyl-kdo2-lipidA in the cytosol. heptosyltransferase II (LPS core synthesis) (EC 2.-.-.-), no gene assigned.

L-lysine biosynthesis I
- Pyruvate + L-Aspartate4-semialdehyde -> 2 H2O + H+ + Dihydrodipicolinate in the cytosol. L-Aspartate-4-semialdehyde hydro-lyase (adding pyruvate and cyclizing) (EC 4.2.1.52), no gene assigned.

Lipids
- 12 NADPH + Acetyl-CoA + 17 H+ + 6 Malonyl-CoA -> 5 H2O + 12 NADP + 7 CoA + 6 CO2 + Myristic acid in the cytosol. b-ketoacyl synthetase (n-C14:0), no gene assigned.

superpathway of (Kdo)2-lipid A biosynthesis
- D-Ribulose5-phosphate -> D-Arabinose5-phosphate in the cytosol. D-arabinose-5-phosphate aldose-ketose-isomerase (EC 5.3.1.13), no gene assigned.

Fatty acid synthesis
- 16 NADPH + 15 H+ + Acetoacetyl-ACP + 7 Malonyl-acyl-carrierprotein- -> 8 H2O + 16 NADP + 7 CO2 + 7 ACP + Octadecanoyl-ACP in the cytosol. Fatty acid biosynthesis (n-C18:0), no gene assigned.

L-leucine degradation I
- NAD + CoA + 4MOP -> NADH + CO2 + Isovaleryl-CoA in the cytosol. 4-methyl-2-oxopentanoate:NAD+ oxidoreductase (CoA-mehtylpropanoylating) (EC 1.2.1.25), no gene assigned.

L-isoleucine degradation I
- NAD + CoA + 3MOP -> NADH + CO2 + 2-Methylbutyryl-CoA in the cytosol. (S)-3-methyl-2-oxopentanoate:NAD+ 2-oxidoreductase (CoA-methylbutanoylating) (EC 1.2.1.-, 1.2.1.25), no gene assigned.